Pyrimidine metabolism in unclassified Clostridiales 4 (metagenomic species pangenome msp_0899)
Subsystem of Gut microbiome atlas model msp_0899, a genome-scale metabolic model of unclassified Clostridiales 4 (metagenomic species pangenome msp_0899). It holds 40 reactions.
The model file names no subsystems; reactions are grouped by the subsystem or pathway that their identifiers have in BiGG, VMH, KEGG or MetaCyc, so a group may be only a fragment of its pathway.

1. Cytidine-5'-monophosphate phosphohydrolase (rxn00363), EC 3.1.3.5, 3.1.3.5
   H2O + CMP → Phosphate + H+ + Cytidine  (cytosol)

2. ATP:cytidine 5'-phosphotransferase (rxn00365), EC 2.7.1.48
   ATP + Cytidine → ADP + CMP  (cytosol)

3. UTP:cytidine 5'-phosphotransferase (rxn00368), EC 2.7.1.48
   UTP + Cytidine → UDP + CMP  (cytosol)

4. GTP:cytidine 5'-phosphotransferase (rxn00369), EC 2.7.1.48
   GTP + Cytidine → GDP + CMP  (cytosol)

5. ITP:cytidine 5'-phosphotransferase (rxn00707), EC 2.7.1.48
   ITP + Cytidine → CMP + IDP  (cytosol)

6. Cytidine aminohydrolase (rxn01368), EC 3.5.4.5
   H2O + H+ + Cytidine → NH3 + Uridine  (cytosol)

7. ATP:uridine 5'-phosphotransferase (rxn00709), EC 2.7.1.48
   ATP + Uridine → ADP + UMP  (cytosol)

8. ATP:nucleoside-phosphate phosphotransferase (rxn00119), EC 2.7.4.4, 2.7.4.14, 2.7.4.22, 2.7.4.-
   ATP + UMP ⇌ ADP + UDP  (cytosol)

9. Uridine 5'-monophosphate phosphohydrolase (rxn00708), EC 3.1.3.5, 3.1.3.5
   H2O + UMP → Phosphate + H+ + Uridine  (cytosol)

10. UTP:uridine 5'-phosphotransferase (rxn00712), EC 2.7.1.48
   UTP + Uridine → UDP + UMP  (cytosol)

11. GTP:uridine 5'-phosphotransferase (rxn00713), EC 2.7.1.48
   GTP + Uridine → GDP + UMP  (cytosol)

12. ITP:uridine 5'-phosphotransferase (rxn00715), EC 2.7.1.48
   ITP + Uridine → IDP + UMP  (cytosol)

13. Uridine:orthophosphate ribosyltransferase (rxn01366), EC 2.4.2.2, 2.4.2.3
   Phosphate + H+ + Uridine ⇌ Uracil + Ribose 1-phosphate  (cytosol)

14. UMP:pyrophosphate phosphoribosyltransferase (rxn00711), EC 2.4.2.9
   Uracil + PRPP → PPi + UMP  (cytosol)

15. Uracil hydro-lyase (adding D-ribose 5-phosphate) (rxn00776), EC 4.2.1.70
   Uracil + ribose-5-phosphate → H2O + Pseudouridine 5'-phosphate  (cytosol)

16. deoxyuridine:orthophosphate 2-deoxy-D-ribosyltransferase (rxn01799), EC 2.4.2.1, 2.4.2.4, 2.4.2.23, 2.4.2.2
   Phosphate + H+ + Deoxyuridine ⇌ Uracil + deoxyribose-1-phosphate  (cytosol)

17. Thymidine:orthophosphate deoxyribosyltransferase (rxn01146), EC 2.4.2.4
   Phosphate + H+ + Thymidine ⇌ Thymine + deoxyribose-1-phosphate  (cytosol)

18. Cytidine:orthophosphate alpha-D-ribosyltransferase (rxn01648), EC 2.4.2.2
   Phosphate + H+ + Cytidine ⇌ Cytosine + Ribose 1-phosphate  (cytosol)

19. dGTP:uridine 5'-phosphotransferase (rxn01370), EC 2.7.1.48
   dGTP + Uridine → UMP + dGDP  (cytosol)

20. dUTP:uridine 5'-phosphotransferase (rxn01679), EC 2.7.1.48
   Uridine + dUTP → UMP + dUDP  (cytosol)

21. ATP:dTMP phosphotransferase (rxn01517), EC 2.7.4.4, 2.7.4.9
   ATP + dUMP ⇌ ADP + dUDP  (cytosol)

22. dGTP:cytidine 5'-phosphotransferase (rxn01510), EC 2.7.1.48
   dGTP + Cytidine → CMP + dGDP  (cytosol)

23. dUTP:cytidine 5'-phosphotransferase (rxn01706), EC 2.7.1.48
   dUTP + Cytidine → CMP + dUDP  (cytosol)

24. ATP:CMP phosphotransferase (rxn00364), EC 2.7.4.14
   ATP + CMP ⇌ ADP + CDP  (cytosol)

25. UTP:ammonia ligase(ADP-forming) (rxn00410), EC 6.3.4.2
   ATP + NH3 + UTP ⇌ ADP + Phosphate + CTP + 2 H+  (cytosol)

26. UTP:ammonia ligase(ADP-forming) (rxn00412), EC 6.3.4.2
   H2O + ATP + L-Glutamine + UTP → ADP + Phosphate + L-Glutamate + CTP + 2 H+  (cytosol)

27. Carbon-dioxide:L-glutamine amido-ligase (ADP-forming, (rxn00414), EC 6.3.5.5
   H2O + 2 ATP + L-Glutamine + H2CO3 → 2 ADP + Phosphate + L-Glutamate + H+ + Carbamoylphosphate  (cytosol)

28. (S)-Dihydroorotate amidohydrolase (rxn01465), EC 3.5.2.3
   H2O + S-Dihydroorotate ⇌ H+ + N-Carbamoyl-L-aspartate  (cytosol)

29. ATP:dTMP phosphotransferase (rxn01513), EC 2.7.4.12, 2.7.4.9
   ATP + dTMP ⇌ ADP + dTDP  (cytosol)

30. Deoxycytidine aminohydrolase (rxn01800), EC 3.5.4.14, 3.5.4.5
   H2O + H+ + Deoxycytidine → NH3 + Deoxyuridine  (cytosol)

31. ATP:deoxyuridine 5'-phosphotransferase (rxn01518), EC 2.7.1.21
   ATP + Deoxyuridine → ADP + dUMP  (cytosol)

32. 5'-nucleotidase (dUMP) (rxn01521), EC 3.1.3.5, 3.1.3.5
   H2O + dUMP → Phosphate + H+ + Deoxyuridine  (cytosol)

33. ATP:pseudouridine 5'-phosphotransferase (rxn02375), EC 2.7.1.83
   ATP + Pseudouridine → ADP + Pseudouridine 5'-phosphate  (cytosol)

34. 2',3'-Cyclic UMP 3'-nucleotidohydrolase (rxn02522), EC 3.1.4.16
   H2O + 2',3'-Cyclic UMP → 3'-UMP  (cytosol)

35. Uridine 3'-monophosphate phosphohydrolase (rxn01367), EC 3.1.3.6
   H2O + 3'-UMP → Phosphate + H+ + Uridine  (cytosol)

36. 2',3'-Cyclic CMP 3'-nucleotidohydrolase (rxn02762), EC 3.1.4.16
   H2O + 2',3'-Cyclic CMP → 3'-CMP  (cytosol)

37. Cytidine 3'-phosphate phosphohydrolase (rxn01704), EC 3.1.3.6
   H2O + 3'-CMP → Phosphate + H+ + Cytidine  (cytosol)

38. Ribonucleotide reductase: UTP (rxn05236), EC 1.17.4.2
   UTP + trdrd → H2O + dUTP + trdox  (cytosol)

39. dUTP nucleotidohydrolase (rxn01519), EC 3.6.1.19, 3.6.1.23
   H2O + dUTP → PPi + dUMP  (cytosol)

40. TRDR (rxn05289), EC 1.6.4.5, 1.8.1.9
   NADP + trdrd → NADPH + H+ + trdox  (cytosol)